4-amino-4-deoxy-alpha-L-arabinose undecaprenyl phosphate biosynthesis in Providencia stuartii

Class: Glycolipid biosynthesis. Proteins placed by automatic annotation (unreviewed entries).

Sub-pathway: 4-amino-4-deoxy-alpha-L-arabinose undecaprenyl phosphate from UDP-4-deoxy-4-formamido-beta-L-arabinose and undecaprenyl phosphate
Step 1 of 2: undecaprenyl-phosphate 4-deoxy-4-formamido-L-arabinose transferase (EC 2.4.2.53). Genes: arnC (A3Q29_13720, A0A1S1HSQ8)
  UDP-4-deoxy-4-formamido-beta-L-arabinose + di-trans,octa-cis-undecaprenyl phosphate = 4-deoxy-4-formamido-alpha-L-arabinopyranosyl di-trans,octa-cis-undecaprenyl phosphate + UDP [RHEA:27722]
Step 2 of 2: 4-deoxy-4-formamido-L-arabinose-phosphoundecaprenol deformylase (EC 3.5.1.n3). Genes: arnD (A3Q29_13710, A0A1S1HU34)
  4-deoxy-4-formamido-alpha-L-arabinopyranosyl di-trans,octa-cis-undecaprenyl phosphate + H2O = 4-amino-4-deoxy-alpha-L-arabinopyranosyl di-trans,octa-cis-undecaprenyl phosphate + formate [RHEA:27734]
